# Bacterial secretion system - Parolsenella catena
KEGG pathway pcat03070
Organism: Parolsenella catena (Prokaryotes > Bacteria > Actinomycetota > Parolsenella)
Projected from a reference pathway through KEGG orthologs, so not all of it need apply to this organism.
Class: Environmental Information Processing > Membrane transport

## Genes
  Pcatena_11280: hypothetical protein [K03072]
  Pcatena_01740: hypothetical protein [K03073]
  Pcatena_04120: hypothetical protein [K03075]
  secY (Pcatena_02200): preprotein translocase subunit SecY [K03076]
  Pcatena_15820: hypothetical protein [K03217]
  secA (Pcatena_15080): preprotein translocase subunit SecA [K03070; EC 7.4.2.8]
  ftsY (Pcatena_09030): cell division protein FtsY [K03110]
  ffh (Pcatena_09020): signal recognition particle protein [K03106; EC 3.6.5.4]
  Pcatena_13310: hypothetical protein [K03116]
  Pcatena_13070: hypothetical protein [K03117]
  tatC (Pcatena_13060): Sec-independent protein translocase protein TatC [K03118]
